# ORUFI06G05350 targets (part 5 of 8)

Organism: Oryza rufipogon
Source: PlantRegMap
Method: promoter scan with the factor's binding motif, no further support

Genes with the motif in their promoter, continued:
ORUFI07G25390, ORUFI09G01720, ORUFI11G21420, ORUFI07G06700, ORUFI04G22700, ORUFI05G28130, ORUFI01G05920, ORUFI11G12570, ORUFI02G24850, ORUFI08G12670, ORUFI09G12990, ORUFI05G26560, ORUFI02G20030, ORUFI01G15300, ORUFI03G42840, ORUFI08G03710, ORUFI04G23680, ORUFI01G10720, ORUFI06G08400, EPlORUG00000002448, ORUFI01G12390, ORUFI07G24430, ORUFI06G15670, ORUFI01G09610, ORUFI10G18490,
ORUFI01G04670, ORUFI08G04890, ORUFI01G45820, ORUFI01G13680, ORUFI10G04190, ORUFI08G07850, ORUFI06G24660, ORUFI09G18860, ORUFI04G05720, ORUFI07G02400, ORUFI04G30920, ORUFI02G12110, ORUFI03G30420, ORUFI04G00460, ORUFI10G19120, EPlORUG00000000504, ORUFI06G23500, ORUFI11G15980, ORUFI01G20700, ORUFI05G27400, ORUFI10G05210, ORUFI07G08440, ORUFI07G22510, ORUFI01G45530, ORUFI02G21600,
ORUFI02G10510, EPlORUG00000000813, ORUFI02G26270, ORUFI09G12580, ORUFI03G28640, ORUFI07G05900, ORUFI02G18360, ORUFI08G19200, ORUFI01G10610, ORUFI01G35400, ORUFI03G08770, ORUFI12G19690, ORUFI01G28170, ORUFI08G06020, ORUFI02G23160, ORUFI02G31470, ORUFI03G38070, ORUFI05G19610, ORUFI07G03100, ORUFI02G26000, ORUFI04G30390, ORUFI01G19450, ORUFI04G18810, ORUFI12G08710, ORUFI07G09480,
ORUFI07G24490, ORUFI03G01940, EPlORUG00000000833, ORUFI10G17670, ORUFI07G27000, ORUFI01G06570, ORUFI07G23480, ORUFI09G03470, ORUFI02G18410, ORUFI02G17600, ORUFI07G03370, ORUFI09G00340, ORUFI01G42380, ORUFI12G21800, ORUFI05G06840, ORUFI01G48120, ORUFI02G08130, ORUFI04G29470, ORUFI04G02020, ORUFI08G18430, ORUFI12G12830, ORUFI12G03370, ORUFI05G03710, ORUFI08G12410, ORUFI12G18850,
ORUFI11G20110, ORUFI06G04160, ORUFI06G09570, ORUFI12G02870, ORUFI06G20500, ORUFI03G13640, ORUFI05G18810, ORUFI01G35290, ORUFI09G19260, ORUFI08G03200, ORUFI10G05760, ORUFI02G17830, ORUFI01G47370, ORUFI10G08280, ORUFI12G21180, ORUFI07G06400, ORUFI01G22730, ORUFI03G26260, ORUFI01G45410, ORUFI09G02800, ORUFI04G22070, ORUFI07G07440, ORUFI05G08290, ORUFI06G24580, ORUFI03G33000,
ORUFI12G20240, ORUFI01G16360, ORUFI06G19160, ORUFI04G07050, ORUFI03G16000, ORUFI10G01390, ORUFI04G11380, EPlORUG00000002912, ORUFI02G36060, ORUFI02G36170, ORUFI04G29710, ORUFI01G23710, ORUFI08G15280, ORUFI11G11690, ORUFI07G22190, ORUFI08G06650, ORUFI11G08670, ORUFI01G06200, ORUFI06G00320, ORUFI02G25240, ORUFI07G07840, ORUFI09G14220, ORUFI05G27510, ORUFI09G02180, ORUFI08G24110,
ORUFI08G06900, ORUFI01G37840, ORUFI12G12990, ORUFI12G03390, ORUFI03G43460, ORUFI01G48580, ORUFI03G31210, ORUFI07G22900, ORUFI02G21540, ORUFI01G48130, ORUFI10G19440, ORUFI12G14450, ORUFI07G16180, ORUFI06G12030, ORUFI08G01220, ORUFI11G20050, ORUFI09G09370, ORUFI01G05480, ORUFI03G18640, ORUFI12G04590, ORUFI02G38770, ORUFI07G24720, ORUFI08G18880, ORUFI07G02550, ORUFI02G39090,
ORUFI10G10590, ORUFI05G04800, ORUFI02G14200, ORUFI01G43800, ORUFI05G00780, ORUFI10G16710, ORUFI01G13340, ORUFI08G19940, ORUFI03G03170, EPlORUG00000002516, ORUFI01G06150, ORUFI12G18020, ORUFI04G08470, ORUFI09G02300, ORUFI05G14370, ORUFI01G16780, ORUFI11G22050, ORUFI05G22010, ORUFI01G08080, ORUFI10G19500, ORUFI12G20830, ORUFI01G45800, ORUFI08G20060, ORUFI03G36490, ORUFI07G25280,
ORUFI04G13670, ORUFI04G18190, ORUFI07G09530, ORUFI01G09890, ORUFI10G06150, ORUFI07G11110, ORUFI07G07850, ORUFI06G20270, ORUFI11G25230, ORUFI03G17780, ORUFI09G01870, ORUFI03G37470, ORUFI06G14350, ORUFI10G05900, ORUFI09G18180, ORUFI12G05220, ORUFI11G21030, ORUFI06G13080, ORUFI10G12810, ORUFI06G29400, ORUFI12G15920, ORUFI10G06830, ORUFI02G23420, ORUFI06G04040, ORUFI01G24710,
ORUFI11G01290, ORUFI06G24270, ORUFI02G21210, ORUFI05G21670, ORUFI02G00900, ORUFI09G19540, ORUFI03G25160, ORUFI11G14650, ORUFI01G04040, ORUFI01G33480, ORUFI12G01490, ORUFI01G40110, ORUFI02G13040, ORUFI04G13730, ORUFI01G16310, ORUFI01G45250, ORUFI09G18130, ORUFI02G29570, ORUFI12G05980, ORUFI07G25490, ORUFI02G09920, ORUFI01G01890, ORUFI10G12090, EPlORUG00000000596, ORUFI12G20260,
ORUFI07G16270, ORUFI11G24030, ORUFI01G23780, ORUFI08G00640, ORUFI07G19810, ORUFI06G29730, ORUFI03G35700, ORUFI09G04250, ORUFI06G13920, ORUFI10G16090, ORUFI03G38640, ORUFI06G12260, ORUFI01G25510, ORUFI02G25840, ORUFI06G26390, ORUFI09G17120, ORUFI07G07170, ORUFI09G12570, ORUFI12G15930, ORUFI03G38110, ORUFI03G27860, ORUFI05G27330, ORUFI12G16870, ORUFI10G19660, ORUFI06G29350,
ORUFI01G16020, ORUFI02G35390, ORUFI07G06120, ORUFI05G11660, ORUFI08G17110, ORUFI08G12110, ORUFI03G41230, ORUFI07G14690, ORUFI04G14220, ORUFI07G01750, ORUFI02G02650, ORUFI01G09940, ORUFI01G07770, ORUFI07G18190, ORUFI02G31050, ORUFI03G05240, ORUFI06G02530, ORUFI10G11530, ORUFI10G15730, ORUFI04G01020, ORUFI01G32220, ORUFI03G38510, ORUFI01G03830, ORUFI06G02390, ORUFI08G05850,
ORUFI01G19480, ORUFI06G25950, ORUFI01G06460, ORUFI01G24860, ORUFI09G00180, ORUFI05G24900, ORUFI11G10800, ORUFI03G26460, ORUFI02G21620, ORUFI06G21600, ORUFI06G00240, ORUFI07G05680, ORUFI05G17390, ORUFI06G23030, ORUFI03G29180, ORUFI01G11900, ORUFI02G22620, ORUFI07G05950, ORUFI01G34010, ORUFI09G00250, ORUFI01G40630, ORUFI10G20190, ORUFI12G20060, ORUFI10G16510, ORUFI09G09880,
ORUFI05G24190, ORUFI09G08780, ORUFI03G08530, ORUFI01G21190, ORUFI09G04950, ORUFI10G01010, ORUFI02G01870, ORUFI09G15560, ORUFI08G17680, ORUFI05G22890, ORUFI02G28000, ORUFI03G11120, ORUFI01G05640, ORUFI05G23470, ORUFI03G27540, ORUFI04G04570, ORUFI01G22720, ORUFI07G06880, ORUFI11G13020, ORUFI11G16390, ORUFI12G14200, ORUFI01G10440, ORUFI01G22700, ORUFI01G03100, ORUFI03G13480,
ORUFI04G00590, ORUFI10G05870, ORUFI06G11070, ORUFI03G39810, ORUFI08G13470, ORUFI03G35920, ORUFI01G20950, ORUFI07G25410, ORUFI10G14650, ORUFI04G08070, ORUFI04G19420, ORUFI02G05900, ORUFI06G19790, ORUFI01G06130, ORUFI04G31030, EPlORUG00000002430, ORUFI09G14210, ORUFI07G26120, ORUFI01G42020, ORUFI02G39130, ORUFI11G08690, ORUFI03G19640, ORUFI06G11820, ORUFI07G08460, ORUFI01G19830,
EPlORUG00000003102, ORUFI01G33820, ORUFI02G17210, ORUFI11G18040, ORUFI06G24430, ORUFI08G00070, ORUFI04G07880, ORUFI05G15820, ORUFI03G26740, ORUFI03G10090, ORUFI01G19290, ORUFI03G33910, ORUFI08G00780, ORUFI06G22730, ORUFI03G33250, ORUFI01G22070, ORUFI03G06940, ORUFI11G10130, ORUFI12G02820, ORUFI03G37720, ORUFI08G07160, ORUFI12G18950, ORUFI04G29360, ORUFI02G23170, ORUFI03G04820,
ORUFI02G18260, ORUFI02G27860, ORUFI09G20250, ORUFI01G03210, ORUFI04G16290, ORUFI04G02000, ORUFI01G17380, ORUFI03G33770, ORUFI02G03070, ORUFI12G17890, ORUFI07G03300, ORUFI01G39110, ORUFI02G39510, EPlORUG00000000525, ORUFI09G10240, ORUFI08G07840, ORUFI01G25880, ORUFI03G23700, ORUFI11G04020, ORUFI07G15600, ORUFI07G19990, ORUFI07G19030, ORUFI04G09420, ORUFI05G26750, ORUFI12G17050,
ORUFI02G31500, ORUFI06G26270, ORUFI02G19340, ORUFI07G24980, ORUFI06G01700, ORUFI04G22800, ORUFI09G00560, ORUFI07G11360, ORUFI10G08290, ORUFI09G03450, ORUFI07G17000, ORUFI05G22320, ORUFI05G05510, ORUFI04G28000, ORUFI08G04060, ORUFI06G29050, ORUFI01G34980, ORUFI05G18790, ORUFI05G21200, ORUFI03G07770, ORUFI07G07600, ORUFI11G04750, ORUFI05G18330, ORUFI06G06510, ORUFI02G18930,
ORUFI12G03250, ORUFI10G02430, ORUFI12G00380, ORUFI08G23050, ORUFI05G06420, ORUFI08G12770, ORUFI03G11710, ORUFI11G20120, ORUFI01G11760, ORUFI08G23140, ORUFI06G02600, ORUFI01G19420, ORUFI05G13150, ORUFI06G18300, ORUFI04G09780, ORUFI06G20680, ORUFI01G29130, ORUFI12G00610, ORUFI01G16760, ORUFI06G12190, ORUFI05G18090, ORUFI11G18680, ORUFI04G11850, ORUFI09G19280, ORUFI01G44630,
ORUFI08G22040, ORUFI02G10520, ORUFI07G18460, ORUFI02G25670, ORUFI02G30150, ORUFI08G17350, ORUFI10G09670, ORUFI03G05390, ORUFI09G08840, ORUFI01G44160, ORUFI02G24690, ORUFI03G05000, ORUFI05G22200, ORUFI11G21640, ORUFI04G08090, ORUFI08G08550, ORUFI02G12690, EPlORUG00000000323, ORUFI02G26540, ORUFI02G37240, ORUFI05G19410, ORUFI01G38380, ORUFI07G03840, ORUFI05G25770, ORUFI03G42940,
ORUFI03G31620, ORUFI09G12850, ORUFI05G29200, ORUFI01G29880, ORUFI04G01490, ORUFI05G00210, ORUFI09G02960, ORUFI02G21890, ORUFI01G22850, ORUFI08G05310, ORUFI01G10800, ORUFI03G09530, ORUFI07G22630, ORUFI12G04450, ORUFI02G23200, ORUFI11G18960, ORUFI02G29980, ORUFI04G16350, ORUFI03G28100, ORUFI08G19290, ORUFI04G30540, ORUFI06G10850, ORUFI03G10000, ORUFI08G19380, ORUFI06G10670,
ORUFI11G20060, ORUFI01G27940, ORUFI05G04660, ORUFI04G26420, ORUFI02G04130, ORUFI05G11230, ORUFI08G00100, ORUFI11G19260, ORUFI09G18410, ORUFI09G18740, ORUFI06G18670, EPlORUG00000000746, ORUFI07G07160, ORUFI03G37050, ORUFI07G09580, ORUFI04G29760, ORUFI09G18500, ORUFI03G41000, ORUFI11G24860, ORUFI07G02350, ORUFI12G21630, ORUFI02G09780, ORUFI12G18730, ORUFI11G09330, ORUFI04G23360,
ORUFI05G06230, ORUFI02G12390, ORUFI06G00990, ORUFI06G01840, ORUFI12G14050, ORUFI01G42560, EPlORUG00000002949, ORUFI02G39750, ORUFI07G01380, ORUFI10G09390, ORUFI06G19120, ORUFI01G44450, ORUFI07G28310, ORUFI03G18550, ORUFI11G22310, ORUFI07G11230, ORUFI06G25530, ORUFI07G16960, ORUFI01G45070, ORUFI05G18880, ORUFI08G12570, ORUFI08G12500, ORUFI02G04610, ORUFI06G28520, ORUFI06G22930,
ORUFI10G02680, ORUFI04G12750, ORUFI01G41150, ORUFI04G13150, ORUFI08G23880, ORUFI03G14880, ORUFI01G06560, ORUFI03G24610, ORUFI06G07960, ORUFI02G05030, ORUFI11G22250, ORUFI08G02690, ORUFI05G01230, ORUFI08G05880, ORUFI12G02680, ORUFI05G29240, ORUFI06G30210, ORUFI09G05540, ORUFI09G07050, ORUFI12G03530, ORUFI02G02820, ORUFI07G02090, ORUFI12G09140, ORUFI08G15120, ORUFI03G31410,
ORUFI10G15260, ORUFI04G30670, ORUFI03G06650, ORUFI01G35680, ORUFI03G41060, ORUFI06G28910, ORUFI04G20650, ORUFI01G25350, ORUFI02G16750, ORUFI01G39540, ORUFI01G45840, ORUFI09G10840, ORUFI05G20090, ORUFI01G14110, ORUFI03G39690, ORUFI08G20980, ORUFI05G21120, ORUFI03G17010, ORUFI07G20440, ORUFI10G09000, ORUFI04G09740, ORUFI02G39390, ORUFI12G00510, ORUFI06G00830, ORUFI09G05620,
ORUFI09G12910, ORUFI07G27020, ORUFI01G46120, ORUFI08G25970, ORUFI03G05200, ORUFI09G06080, ORUFI10G00850, EPlORUG00000003140, ORUFI05G03390, ORUFI12G16740, ORUFI03G39250, ORUFI09G20660, ORUFI02G03540, ORUFI11G14580, ORUFI06G12760, ORUFI02G29990, ORUFI03G15320, ORUFI05G18290, ORUFI07G08770, ORUFI07G26230, ORUFI02G11850, ORUFI02G11560, ORUFI01G29590, ORUFI01G24670, ORUFI06G08790,
ORUFI09G19380, ORUFI12G20280, ORUFI02G33220, ORUFI09G19690, ORUFI03G21020, ORUFI02G08920, ORUFI07G19340, ORUFI03G10930, ORUFI08G21190, ORUFI12G06310, ORUFI12G21870, ORUFI06G29790, ORUFI06G07370, ORUFI09G06760, ORUFI10G19730, ORUFI09G13130, ORUFI09G00970, ORUFI03G07390, ORUFI02G08380, ORUFI03G33700, ORUFI01G07120, ORUFI01G01070, ORUFI11G09600, ORUFI10G13220, ORUFI11G06350,
ORUFI07G05190, ORUFI01G38340, ORUFI01G25200, ORUFI11G22290, ORUFI05G02440, ORUFI06G09610, ORUFI05G07350, ORUFI04G10140, ORUFI08G03900, ORUFI06G08990, ORUFI01G34520, ORUFI08G11750, ORUFI03G04110, ORUFI04G01080, ORUFI08G10500, ORUFI12G22030, ORUFI06G22540, ORUFI06G16650, ORUFI11G23240, ORUFI04G11520, ORUFI01G13920, ORUFI07G18180, ORUFI01G24250, ORUFI08G00700, ORUFI05G26450,
ORUFI06G05790, ORUFI02G23970, ORUFI02G19560, ORUFI10G12970, ORUFI09G14890, ORUFI12G16710, ORUFI03G11960, ORUFI12G10040, ORUFI08G07950, ORUFI03G00300, ORUFI12G15280, ORUFI12G20570, ORUFI02G28780, ORUFI03G11410, ORUFI03G05340, ORUFI02G37250, ORUFI09G20110, ORUFI12G09210, ORUFI02G23920, ORUFI09G14840, ORUFI03G18310, ORUFI04G23060, ORUFI02G15790, ORUFI10G06060, ORUFI10G04680,
ORUFI12G21010, ORUFI05G09620, ORUFI05G10320, ORUFI01G29570, ORUFI04G12930, ORUFI02G37330, ORUFI09G12870, ORUFI04G23450, ORUFI03G17860, ORUFI11G23670, ORUFI08G21620, ORUFI04G08740, ORUFI02G16110, ORUFI02G33180, ORUFI07G10600, ORUFI05G00370, ORUFI07G14840, ORUFI08G16040, ORUFI01G49070, ORUFI09G17910, ORUFI08G20150, ORUFI04G02300, ORUFI09G21510, ORUFI12G12320, ORUFI07G00230,
ORUFI06G23790, ORUFI01G47390, ORUFI05G20730, ORUFI01G36040, ORUFI01G37660, ORUFI08G16470, ORUFI03G19280, ORUFI02G29940, ORUFI06G30150, ORUFI12G18480, ORUFI09G11060, ORUFI10G06180, ORUFI06G17220, ORUFI10G02190, ORUFI08G11810, ORUFI12G19910, ORUFI08G08010, ORUFI11G02220, ORUFI09G11790, ORUFI10G20060, ORUFI08G14020, ORUFI06G06190, ORUFI06G05370, ORUFI12G19450, EPlORUG00000000494,
ORUFI05G15690, ORUFI12G02040, ORUFI03G06070, ORUFI07G24740, ORUFI08G07290, ORUFI04G14350, ORUFI12G17630, ORUFI03G15680, ORUFI07G13020, ORUFI11G08250, ORUFI05G21010, ORUFI02G13370, ORUFI03G14220, ORUFI05G20920, ORUFI01G20530, ORUFI10G17060, ORUFI12G05640, ORUFI05G19100, ORUFI05G27370, ORUFI04G31700, ORUFI07G01060, ORUFI09G15950, ORUFI11G06070, ORUFI01G32270, ORUFI08G09290,
ORUFI03G11150, ORUFI02G28520, ORUFI09G15780, ORUFI04G14930, ORUFI01G31690, ORUFI06G11120, ORUFI11G19610, ORUFI09G06400, ORUFI02G32750, ORUFI05G05930, ORUFI09G14480, ORUFI11G08710, ORUFI09G02730, ORUFI11G13680, ORUFI10G14470, ORUFI10G00970, ORUFI11G20730, ORUFI10G02230, ORUFI04G31750, ORUFI05G29600, ORUFI09G11720, ORUFI07G14730, ORUFI07G21280, EPlORUG00000000543, ORUFI03G40590,
ORUFI03G01890, ORUFI04G07580, ORUFI01G11550, ORUFI12G22660, ORUFI12G22220, ORUFI01G20820, ORUFI07G23660, ORUFI03G07040, ORUFI01G11540, ORUFI12G21100, ORUFI11G17850, ORUFI08G16050, ORUFI06G23250, ORUFI12G03330, ORUFI12G00340, ORUFI03G38780, ORUFI03G13850, ORUFI04G21880, ORUFI01G22950, ORUFI07G12070, ORUFI10G12110, ORUFI02G36220, ORUFI04G29830, ORUFI01G43480, ORUFI07G10360,
ORUFI02G24840, ORUFI11G03970, ORUFI07G15510, ORUFI12G17940, ORUFI02G04270, ORUFI03G08490, ORUFI01G27250, ORUFI11G10860, ORUFI11G08510, ORUFI05G22650, ORUFI03G31120, ORUFI01G32330, ORUFI10G08230, ORUFI08G09330, ORUFI07G21920, ORUFI08G10190, ORUFI11G15850, ORUFI06G22390, ORUFI06G29260, ORUFI01G28070, ORUFI07G20990, ORUFI11G25500, ORUFI08G20880, ORUFI04G04170, ORUFI03G38490,
ORUFI02G02930, ORUFI07G15780, ORUFI03G24740, ORUFI10G12750, ORUFI08G13050, ORUFI08G17960, ORUFI07G06370, ORUFI12G20900, ORUFI11G01370, ORUFI08G17460, ORUFI03G39840, ORUFI04G20510, ORUFI04G12840, ORUFI02G22970, ORUFI06G21990, ORUFI01G06830, ORUFI11G14450, ORUFI07G17950, ORUFI04G07480, ORUFI03G18090, ORUFI03G18620, ORUFI10G20660, ORUFI06G08370, ORUFI02G10660, ORUFI03G08780,
ORUFI12G10510, ORUFI10G16010, ORUFI02G26750, ORUFI01G04350, ORUFI02G21570, ORUFI03G25710, ORUFI11G01540, ORUFI01G03470, ORUFI01G38270, ORUFI10G20290, ORUFI02G17390, ORUFI03G01220, ORUFI02G34060, ORUFI10G09760, ORUFI02G02880, ORUFI06G01690, ORUFI01G22550, ORUFI01G17760, ORUFI02G01740, ORUFI01G34030, ORUFI04G22420, ORUFI11G18260, ORUFI03G06240, ORUFI01G48280, ORUFI03G33860,
ORUFI04G12880, ORUFI01G23650, ORUFI02G18940, ORUFI10G21110, ORUFI06G13370, ORUFI09G16840, ORUFI03G06640, ORUFI06G06800, ORUFI08G03600, ORUFI08G04150, ORUFI11G05730, ORUFI01G49100, ORUFI02G39640, ORUFI01G06490, ORUFI02G31360, ORUFI04G05570, ORUFI04G15920, ORUFI05G22930, ORUFI04G02470, ORUFI01G05680, ORUFI02G09720, ORUFI11G03700, ORUFI11G07950, ORUFI06G11030, ORUFI12G01360,
ORUFI12G08750, ORUFI07G01490, ORUFI03G04070, ORUFI08G20940, ORUFI04G05320, ORUFI02G36870, ORUFI01G43150, ORUFI08G02890, ORUFI01G45610, ORUFI06G22180, ORUFI05G23420, ORUFI01G29070, ORUFI02G01060, ORUFI03G18830, ORUFI11G04710, ORUFI09G01220, ORUFI01G19740, ORUFI02G34820, ORUFI02G19840, ORUFI04G07700, ORUFI01G08230, EPlORUG00000001866, ORUFI06G08450, ORUFI04G12890, ORUFI05G09570,
ORUFI09G12210, ORUFI04G29150, ORUFI04G13780, ORUFI07G00980, ORUFI07G24140, ORUFI08G14040, ORUFI01G28280, ORUFI01G29900, ORUFI02G08440, ORUFI01G19750, ORUFI12G13680, ORUFI03G40470, ORUFI09G13660, ORUFI08G19590, ORUFI01G09590, ORUFI06G02620, ORUFI08G11460, ORUFI10G03480, ORUFI01G03850, ORUFI10G17760, ORUFI03G41900, ORUFI03G00270, ORUFI11G11680, ORUFI01G24440, ORUFI06G25960,
ORUFI03G42050, ORUFI09G14620, ORUFI06G01380, ORUFI03G34620, ORUFI01G14930, ORUFI11G08240, ORUFI12G15020, ORUFI01G02380, ORUFI09G00740, ORUFI12G02220, ORUFI04G17900, ORUFI06G03340, ORUFI03G27320, ORUFI12G04980, ORUFI03G26230, ORUFI04G27110, ORUFI08G02160, ORUFI02G28560, ORUFI02G32690, ORUFI07G20250, ORUFI02G33430, ORUFI05G20210, ORUFI05G12680, ORUFI08G21080, ORUFI04G15620,
ORUFI05G03810, ORUFI11G06490, ORUFI06G12450, ORUFI09G04280, ORUFI01G25740, ORUFI09G11570, ORUFI03G03840, ORUFI08G09710, ORUFI06G27380, ORUFI04G09150, ORUFI05G28870, ORUFI03G33620, ORUFI11G09650, ORUFI06G03390, ORUFI06G28480, ORUFI12G08930, ORUFI07G27950, ORUFI01G48720, ORUFI06G04210, ORUFI11G15760, ORUFI01G34850, ORUFI12G07370, ORUFI12G01020, ORUFI10G09190, ORUFI08G23700,
ORUFI12G18120, ORUFI09G20630, ORUFI01G30820, ORUFI12G12660, ORUFI12G13400, ORUFI04G25630, ORUFI06G05520, ORUFI07G17900, ORUFI03G38820, ORUFI01G28530, ORUFI10G08720, ORUFI02G29690, ORUFI03G01980, ORUFI10G12170, ORUFI12G03630, ORUFI02G21720, ORUFI05G00980, ORUFI10G09950, ORUFI03G41040, ORUFI09G02900, ORUFI11G22950, ORUFI01G28260, ORUFI12G09920, ORUFI02G05870, ORUFI07G05260,
ORUFI02G28730, ORUFI02G08070, ORUFI05G17230, ORUFI01G12550, ORUFI09G10720, ORUFI01G18140, ORUFI11G14660, ORUFI12G05510, ORUFI01G05540, ORUFI06G15500, ORUFI01G04360, ORUFI07G25160, ORUFI10G17650, ORUFI03G23840, ORUFI01G44380, ORUFI05G11860, ORUFI09G19130, ORUFI02G02280, ORUFI03G33290, ORUFI06G01360, ORUFI12G00870, ORUFI11G11720, ORUFI06G07260, ORUFI11G13420, ORUFI03G42650,
ORUFI03G29400, ORUFI01G33040, ORUFI10G16840, ORUFI09G04260, EPlORUG00000000064, ORUFI05G20310, ORUFI10G03280, ORUFI03G41440, ORUFI07G00140, ORUFI09G07240, ORUFI06G19340, ORUFI02G31260, ORUFI05G03680, ORUFI01G26220, ORUFI06G15420, ORUFI02G06380, ORUFI07G10770, ORUFI05G03720, ORUFI02G14370, ORUFI02G18820, ORUFI02G03680, ORUFI03G35910, ORUFI08G18070, ORUFI04G16190, ORUFI02G22070,
ORUFI10G04570, ORUFI01G49190, ORUFI08G08710, ORUFI01G19810, ORUFI10G16480, ORUFI12G09160, ORUFI07G08560, ORUFI12G17550, ORUFI01G47510, ORUFI03G11140, ORUFI11G04870, ORUFI11G12600, ORUFI07G20940, ORUFI11G14700, ORUFI09G16170, ORUFI11G02240, ORUFI04G22560, ORUFI07G27610, ORUFI04G28160, ORUFI03G24220, ORUFI12G18090, ORUFI08G08960, ORUFI08G23180, ORUFI10G08790, ORUFI03G41380,
ORUFI05G06900, ORUFI12G20530, ORUFI10G16950, ORUFI06G00170, ORUFI06G12460, ORUFI09G19920, ORUFI08G15380, ORUFI01G07040, ORUFI06G07270, ORUFI08G03610, ORUFI06G12970, ORUFI09G02740, ORUFI06G25860, ORUFI03G42600, ORUFI03G15840, ORUFI09G11390, ORUFI09G12590, ORUFI11G18660, ORUFI03G08630, ORUFI06G25600, ORUFI01G40230, ORUFI03G23670, ORUFI08G16960, ORUFI07G06050, ORUFI11G09020,
ORUFI02G38000, ORUFI10G13950, ORUFI08G18710, ORUFI06G19100, ORUFI06G25820, ORUFI12G10520, ORUFI01G40340, ORUFI07G23520, ORUFI12G19260, ORUFI09G05290, ORUFI06G24990, ORUFI10G13990, ORUFI01G23440, ORUFI09G08960, ORUFI07G14410, EPlORUG00000002423, ORUFI05G25510, ORUFI05G07630, ORUFI01G16620, ORUFI11G10950, ORUFI10G10210, ORUFI05G05610, ORUFI04G03630, ORUFI05G30240, ORUFI11G03750,
ORUFI02G09520, ORUFI12G15560, EPlORUG00000000238, ORUFI03G31710, ORUFI05G16720, ORUFI01G05910, ORUFI09G17280, ORUFI12G19580, ORUFI07G02560, ORUFI09G10080, ORUFI05G23100, ORUFI06G02250, ORUFI03G18060, ORUFI07G18550, ORUFI05G04210, ORUFI01G04300, ORUFI01G21470, ORUFI11G08450, ORUFI01G11870, ORUFI02G22120, ORUFI12G21470, ORUFI06G16140, ORUFI02G37520, ORUFI03G16950, ORUFI03G17450,
ORUFI06G08270, ORUFI03G07840, ORUFI07G23460, ORUFI10G00050, ORUFI12G04860, ORUFI02G10480, ORUFI09G11370, ORUFI12G14690, ORUFI04G26560, ORUFI04G15100, ORUFI02G20670, EPlORUG00000002351, ORUFI03G38830, ORUFI07G16480, ORUFI03G25260, ORUFI01G10500, ORUFI05G05130, ORUFI01G06730, ORUFI03G37640, ORUFI05G13500, ORUFI03G41840, ORUFI03G18870, ORUFI03G13080, ORUFI04G03740, ORUFI01G37810,
ORUFI12G17150, ORUFI08G17240, ORUFI07G22250, ORUFI06G03840, ORUFI02G13540, ORUFI05G07410, EPlORUG00000000660, ORUFI04G26770, ORUFI12G15150, ORUFI05G15720, ORUFI12G11170, ORUFI07G04270, ORUFI06G17210, ORUFI11G17020, ORUFI01G03960, ORUFI01G42040, ORUFI08G16370, ORUFI03G36990, ORUFI02G24680, ORUFI11G16910, ORUFI11G01730, ORUFI09G03310, ORUFI07G19130, ORUFI10G18630, ORUFI12G04420,
ORUFI06G24410, ORUFI12G17300, ORUFI06G10960, ORUFI06G05030, ORUFI02G14510, ORUFI07G14080, ORUFI12G09350, ORUFI12G11200, ORUFI03G00070, ORUFI09G16860, ORUFI08G10000, ORUFI06G25730, ORUFI06G22630, ORUFI04G01630, ORUFI02G35410, ORUFI07G26390, ORUFI03G30240, ORUFI05G15080, ORUFI12G17290, ORUFI04G17190, ORUFI07G00130, ORUFI02G06640, ORUFI07G24510, ORUFI11G00320, ORUFI08G11980,
ORUFI03G03950, ORUFI03G32010, ORUFI08G17930, ORUFI08G26550, ORUFI09G10830, ORUFI06G08430, ORUFI02G00280, ORUFI02G36980, ORUFI10G11350, ORUFI10G09780, ORUFI09G19560, ORUFI10G09560, ORUFI02G23090, ORUFI07G11250, ORUFI03G09840, ORUFI07G15580, ORUFI03G11330, ORUFI12G06960, ORUFI01G04650, ORUFI08G26120, ORUFI05G02080, ORUFI01G26990, ORUFI01G47540, ORUFI01G08560, ORUFI03G16220,
ORUFI09G05070, ORUFI05G19940, ORUFI04G00110, ORUFI02G25990, ORUFI06G28980, ORUFI05G14670, ORUFI01G23910, ORUFI03G17140, ORUFI06G29840, ORUFI02G24440, ORUFI05G28570, ORUFI05G10600, ORUFI11G18340, ORUFI02G08910, ORUFI01G19590, ORUFI02G13400, ORUFI01G41950, ORUFI08G17780, ORUFI09G04620, ORUFI02G39810, ORUFI01G35460, ORUFI05G08440, ORUFI11G22530, ORUFI02G01570, ORUFI09G07370,
ORUFI09G01180, ORUFI03G03620, ORUFI04G24650, ORUFI08G05170, ORUFI06G16970, ORUFI11G05070, EPlORUG00000000539, ORUFI12G00240, ORUFI06G11910, ORUFI09G12860, ORUFI04G19560, ORUFI06G09300, ORUFI03G13570, ORUFI01G23800, EPlORUG00000002350, ORUFI12G10700, ORUFI04G11680, ORUFI01G19560, EPlORUG00000001767, ORUFI05G26730, ORUFI01G07180, ORUFI11G23730, ORUFI01G16660, ORUFI06G26550, ORUFI03G34610,
ORUFI07G21000, ORUFI12G02600, ORUFI02G31490, ORUFI06G22990, ORUFI04G17590, ORUFI01G26590, ORUFI12G03440, ORUFI09G17770, ORUFI03G08620, ORUFI10G00660, ORUFI01G02900, ORUFI04G02490, ORUFI06G00530, ORUFI06G22430, ORUFI06G07660, ORUFI08G19050, ORUFI01G06290, ORUFI10G20970, ORUFI03G13710, ORUFI06G18450, ORUFI03G00010, ORUFI06G00330, ORUFI02G26740, ORUFI12G17220, ORUFI07G07970,
ORUFI10G17090, ORUFI05G22640, ORUFI12G17840, ORUFI05G10300, ORUFI04G14660, ORUFI02G35480, ORUFI04G32110, ORUFI06G15880, ORUFI07G07920, ORUFI01G40830, ORUFI02G37610, ORUFI06G19880, ORUFI08G12400, ORUFI12G19660, ORUFI11G12380, ORUFI10G11790, ORUFI05G17000, ORUFI11G14560, ORUFI09G10480, ORUFI12G12570, ORUFI03G21220, ORUFI10G02300, ORUFI06G19370, ORUFI10G05190, ORUFI08G04990,
ORUFI08G02610, ORUFI06G25010, ORUFI05G25140, ORUFI07G19050, ORUFI05G01410, ORUFI06G02460, ORUFI03G27080, ORUFI04G04640, ORUFI12G20990, ORUFI12G06700, ORUFI03G31200, ORUFI03G27600, ORUFI06G28860, ORUFI12G04530, ORUFI06G21740, ORUFI02G34700, ORUFI02G15350, ORUFI05G28580, ORUFI11G23980, ORUFI03G03740, ORUFI03G38650, ORUFI07G07690, ORUFI01G19150, ORUFI09G19370, ORUFI07G05560,
ORUFI08G26050, ORUFI12G19720, ORUFI08G26420, ORUFI08G22020, ORUFI03G17720, ORUFI07G19290, ORUFI04G32240, ORUFI03G33670, ORUFI07G19600, ORUFI01G26980, ORUFI06G12380, ORUFI03G40170, ORUFI08G17920, ORUFI12G09320, ORUFI09G18530, ORUFI04G10780, ORUFI02G01730, ORUFI01G38100, ORUFI02G32020, ORUFI08G10560, ORUFI04G07550, ORUFI01G26780, ORUFI11G21990, ORUFI08G17340, ORUFI02G36600,
ORUFI07G27110, ORUFI03G25020, ORUFI02G32220, ORUFI02G21230, ORUFI01G33020, ORUFI06G06760, ORUFI04G18000, ORUFI06G11000, ORUFI05G24020, ORUFI07G26150, ORUFI01G22300, ORUFI11G15350, ORUFI06G28690, ORUFI10G19790, ORUFI02G29960, ORUFI01G23340, ORUFI05G12150, ORUFI12G17460, ORUFI08G23350, ORUFI08G25310, ORUFI08G23710, ORUFI04G00060, ORUFI12G01480, ORUFI03G14900, ORUFI01G36470,
ORUFI05G23810, ORUFI12G01700, ORUFI06G02440, ORUFI02G05180, ORUFI03G42190, ORUFI05G23860, ORUFI07G08490, ORUFI02G35570, ORUFI02G38570, ORUFI12G21210, ORUFI11G00200, ORUFI01G03940, ORUFI01G45350, ORUFI09G14900, ORUFI07G12170, EPlORUG00000000370, ORUFI08G12940, ORUFI08G02040, ORUFI05G01110, ORUFI02G31320, ORUFI11G05250, ORUFI01G24890, ORUFI02G17330, ORUFI05G09880, ORUFI06G18980,
ORUFI05G29420, ORUFI07G06150, ORUFI03G26050, ORUFI05G27120, ORUFI07G14950, ORUFI09G11090, ORUFI12G12050, ORUFI05G27740, ORUFI02G38840, ORUFI07G00260, ORUFI09G16850, ORUFI01G12100, ORUFI12G13080, ORUFI06G26220, ORUFI03G12270, ORUFI03G26320, ORUFI05G22900, ORUFI12G09840, ORUFI04G24950, ORUFI11G15920, ORUFI01G45460, ORUFI08G03210, ORUFI10G09640, ORUFI07G24020, ORUFI02G37530,
ORUFI09G03440, ORUFI07G16610, ORUFI09G14710, ORUFI02G25890, ORUFI05G05910, ORUFI11G19370, ORUFI01G10070, ORUFI06G14680, ORUFI12G03890, ORUFI09G21650, ORUFI04G18320, ORUFI07G19850, ORUFI11G21110, ORUFI06G17610, ORUFI03G22420, ORUFI01G17270, ORUFI01G11710, ORUFI06G08720, ORUFI03G18560, ORUFI03G34080, ORUFI09G10730, EPlORUG00000002435, ORUFI01G18040, ORUFI11G21660, ORUFI08G01240,
ORUFI01G22940, ORUFI11G03080, ORUFI09G13180, ORUFI11G19920, ORUFI01G35120, ORUFI05G02500, ORUFI11G22790, ORUFI10G18070, ORUFI10G09960, ORUFI04G19740, ORUFI01G36330, ORUFI08G23290, ORUFI06G23610, ORUFI12G14000, ORUFI10G12800, ORUFI05G22270, ORUFI06G08340, ORUFI04G11580, ORUFI08G09580, ORUFI03G05770, EPlORUG00000003079, ORUFI07G14470, ORUFI02G39490, ORUFI07G03070, ORUFI04G09290,
ORUFI11G07990, ORUFI11G01790, ORUFI11G02890, ORUFI08G10290, ORUFI05G14520, ORUFI07G17770, ORUFI04G09580, ORUFI03G33780, ORUFI02G37570, ORUFI04G26290, ORUFI06G10580, ORUFI03G39380, ORUFI04G03260, ORUFI12G11270, ORUFI12G05870, ORUFI05G23310, ORUFI12G16410, ORUFI11G05120, ORUFI06G04480, ORUFI07G27070, ORUFI01G16530, ORUFI04G16500, ORUFI01G31850, ORUFI07G21750, ORUFI07G10190,
ORUFI03G23580, ORUFI03G02250, ORUFI12G18130, ORUFI02G19280, ORUFI04G19770, ORUFI07G02700, ORUFI02G04920, ORUFI01G16820, ORUFI03G00960, ORUFI06G29900, ORUFI09G19530, ORUFI03G35030, ORUFI03G38960, ORUFI11G10260, ORUFI09G12280, ORUFI02G25010, ORUFI09G02130, ORUFI07G14980, ORUFI05G05960, ORUFI06G08530, ORUFI11G21000, ORUFI01G10650, ORUFI09G16460, ORUFI03G31280, ORUFI05G15350,
ORUFI11G03220, ORUFI11G23870, ORUFI03G10250, ORUFI03G06750, ORUFI01G27640, ORUFI02G11540, ORUFI01G09620, ORUFI08G11550, ORUFI11G21230, ORUFI01G22150, ORUFI05G19460, ORUFI12G21190, ORUFI05G17600, ORUFI12G13200, ORUFI12G02490, ORUFI01G02640, ORUFI05G10090, ORUFI01G10900, ORUFI01G44790, ORUFI05G25250, ORUFI01G05970, ORUFI01G28350, ORUFI06G21050, EPlORUG00000001848, ORUFI05G14320,
ORUFI07G23730, ORUFI02G01710, ORUFI07G14790, ORUFI06G28090, ORUFI03G17680, ORUFI12G05560, ORUFI03G10750, ORUFI04G09660, ORUFI07G27680, ORUFI12G14480, ORUFI10G14430, ORUFI11G17090, ORUFI01G05620, ORUFI08G16710, ORUFI06G21440, ORUFI12G14150, ORUFI03G01860, ORUFI11G09050, ORUFI06G05360, ORUFI10G03020, ORUFI05G06350, ORUFI06G04000, ORUFI12G08400, ORUFI08G00320, ORUFI07G24170,
ORUFI04G08900, ORUFI04G20300, ORUFI06G04300, ORUFI06G10840, ORUFI02G26760, ORUFI02G26350, EPlORUG00000000077, ORUFI01G14950, ORUFI11G21260, ORUFI09G01300, ORUFI03G10450, ORUFI09G02500, ORUFI08G15890, ORUFI05G05080, ORUFI04G32020, ORUFI09G17850, ORUFI04G03780, ORUFI06G27940, ORUFI03G37110, ORUFI02G25730, ORUFI08G17160, ORUFI02G29140, ORUFI11G07220, ORUFI10G00220, ORUFI03G25180,
ORUFI03G02620, ORUFI05G21890, ORUFI12G21450, ORUFI01G30390, ORUFI10G12300, ORUFI08G14410, ORUFI04G20120, ORUFI04G30870, ORUFI01G08350, ORUFI08G03030, ORUFI07G16580, ORUFI10G08370, ORUFI08G09810, ORUFI10G02660, ORUFI08G19520, ORUFI07G04120, ORUFI05G29760, ORUFI01G30010, ORUFI01G23900, ORUFI08G25360, ORUFI09G18380, ORUFI03G18230, ORUFI02G07510, ORUFI01G08260, ORUFI02G19530,
ORUFI01G21940, ORUFI03G39360, ORUFI01G27880, ORUFI01G41170, ORUFI10G16920, ORUFI03G19340, ORUFI12G15290, ORUFI03G25790, ORUFI01G19530, ORUFI12G14250, ORUFI09G07930, ORUFI11G10150, ORUFI08G22730, ORUFI02G02580, ORUFI06G02860, ORUFI06G07390, ORUFI05G06450, ORUFI06G13820, ORUFI03G37770, ORUFI06G10330, ORUFI12G14880, ORUFI03G25240, ORUFI08G15000, ORUFI02G20530, ORUFI11G04280,
ORUFI09G20450, EPlORUG00000000640, ORUFI02G18350, ORUFI12G18420, ORUFI05G13880, EPlORUG00000000051, ORUFI03G04040, ORUFI06G10060, ORUFI07G20750, ORUFI07G02580, ORUFI08G15240, ORUFI12G02410, ORUFI11G02790, ORUFI04G19680, ORUFI03G12600, ORUFI05G14700, ORUFI11G24830, ORUFI08G02820, ORUFI01G25980, ORUFI08G26380, ORUFI08G10580, ORUFI01G11440, ORUFI04G00710, ORUFI03G05620, ORUFI06G12550,
ORUFI08G25930, ORUFI02G10770, ORUFI03G20700, ORUFI05G30140, ORUFI04G27120, ORUFI11G10870, ORUFI11G03720, ORUFI02G10490, ORUFI04G05760, EPlORUG00000000642, ORUFI03G02960, ORUFI03G18960, ORUFI05G24890, ORUFI02G24880, ORUFI09G19140, ORUFI07G18840, ORUFI07G00650, ORUFI09G20040, ORUFI06G24980, ORUFI03G43390, ORUFI01G28690, ORUFI04G31070, ORUFI07G11350, ORUFI09G21590, ORUFI03G04620,
EPlORUG00000003029, ORUFI09G17810, ORUFI03G26970, ORUFI01G04910, ORUFI06G02610, ORUFI01G00620, ORUFI01G25450, ORUFI12G14330, ORUFI09G18680, ORUFI05G01340, ORUFI01G18390, ORUFI05G29650, ORUFI03G00150, ORUFI12G21130, ORUFI06G23470, ORUFI01G06390, ORUFI03G21980, ORUFI12G03680, ORUFI07G28300, ORUFI05G19980, ORUFI10G20850, ORUFI02G21490, ORUFI05G02810, ORUFI01G39370, ORUFI02G12530,
ORUFI12G14530, ORUFI01G25250, ORUFI01G38130, ORUFI07G27480, ORUFI09G16330, ORUFI04G05630, ORUFI09G08740, ORUFI06G16310, ORUFI06G15950, ORUFI12G14370, ORUFI06G09760, ORUFI12G17980, ORUFI08G26510, ORUFI12G15040, ORUFI09G08060, ORUFI06G09160, ORUFI01G13460, ORUFI12G02840, ORUFI08G25890, ORUFI04G32560, ORUFI03G19590, ORUFI03G24340, ORUFI07G07400, ORUFI02G33150, ORUFI04G15020,
ORUFI03G23390, ORUFI01G39240, ORUFI04G11800, ORUFI09G03180, ORUFI04G29770, ORUFI01G34790, ORUFI12G00110, ORUFI02G30640, ORUFI03G18480, ORUFI01G40460, ORUFI03G02600, ORUFI01G16270, ORUFI06G16400, ORUFI01G16100, ORUFI05G06860, ORUFI02G21130, ORUFI02G15030, ORUFI02G25680, ORUFI05G05720, ORUFI01G24010, ORUFI02G36490, ORUFI02G27460, ORUFI10G00240, ORUFI09G00540, ORUFI02G10680
